Path2Models BMID000000141615: Starch and sucrose metabolism
Organism: Treponema paraluiscuniculi (strain Cuniculi A)
5 reactions and 5 genes.
The model assigns no subsystems; reactions are grouped by the KEGG pathway of their KEGG reaction, so a group may be only a fragment of its pathway. Arrows are two-way because the pipeline did not curate directions.

reaction | equation | compartment | EC | gene rule | PMID
alpha-D-Glucose 6-phosphate ketol-isomerase | beta-D-fructofuranose 6-phosphate(2-) <=> alpha-D-glucose 6-phosphate(2-) | intracellular | 5.3.1.9 | TPCCA_0475 or MetaCyc_GJC6_486_MONOMER | -
alpha-D-Glucose 1-phosphate 1,6-phosphomutase | alpha-D-glucose 6-phosphate(2-) <=> alpha-D-glucose 1-phosphate(2-) | intracellular | 5.4.2.10, 5.4.2.2, 5.4.2.5, 5.4.2.6, 5.4.2.8 | TPCCA_0642 | -
ATP:alpha-D-glucose 6-phosphotransferase | H(+) + alpha-D-glucose 6-phosphate(2-) + ADP <=> ATP + alpha-D-glucose | intracellular | 2.7.1.1, 2.7.1.2 | TPCCA_0505 or MetaCyc_GJC6_517_MONOMER | -
alpha-D-Glucose 6-phosphate phosphohydrolase | H2O + alpha-D-glucose 6-phosphate(2-) <=> phosphate + alpha-D-glucose | intracellular | 3.1.3.9 | TPCCA_0505 | -
ATP:D-fructose 6-phosphotransferase | H(+) + ADP + beta-D-fructofuranose 6-phosphate(2-) <=> beta-D-fructofuranose + ATP | intracellular | 2.7.1.1, 2.7.1.4 | TPCCA_0505 | -